UMP biosynthesis via de novo pathway in Gordonibacter pamelaeae 7-10-1-b

Class: Pyrimidine metabolism. Proteins placed by automatic annotation (unreviewed entries).

Sub-pathway: (S)-dihydroorotate from bicarbonate
Step 1 of 3: carbamoyl-phosphate synthase (glutamine-hydrolyzing) (EC 6.3.5.5); carbamoyl-phosphate synthase (ammonia) (EC 6.3.4.16). Genes: carB (GPA_33210, D6EBJ2)
  hydrogencarbonate + L-glutamine + 2 ATP + H2O = carbamoyl phosphate + L-glutamate + 2 ADP + phosphate + 2 H(+) [RHEA:18633]
  hydrogencarbonate + NH4(+) + 2 ATP = carbamoyl phosphate + 2 ADP + phosphate + 2 H(+) [RHEA:18029]
Step 2 of 3: aspartate carbamoyltransferase (EC 2.1.3.2). Genes: pyrB (GPA_33020, D6EBI7)
  carbamoyl phosphate + L-aspartate = N-carbamoyl-L-aspartate + phosphate + H(+) [RHEA:20013]

Sub-pathway: UMP from orotate
Step 1 of 2: orotate phosphoribosyltransferase (EC 2.4.2.10). Genes: pyrE (GPA_18480, D6E977)
  orotidine 5'-phosphate + diphosphate = orotate + 5-phospho-alpha-D-ribose 1-diphosphate [RHEA:10380]
